transport > p- and v-ATPases > H+-transporting two-sector ATPase;RNA > regulation of transcription > unclassified;RNA > regulation of transcription > putative transcription regulator;RNA > regulation of transcription
Chlamydomonas reinhardtii, MapMan bin assignment (MapMan 3, JGI v5.5)

Parent bin: transport > p- and v-ATPases > H+-transporting two-sector ATPase;RNA > regulation of transcription > unclassified;RNA > regulation of transcription > putative transcription regulator;RNA
Child terms with annotated genes: transport > p- and v-ATPases > H+-transporting two-sector ATPase;RNA > regulation of transcription > unclassified;RNA > regulation of transcription > putative transcription regulator;RNA > regulation of transcription > PHD finger transcription factor (1)

transport > p- and v-ATPases > H+-transporting two-sector ATPase;RNA > regulation of transcription > unclassified;RNA > regulation of transcription > putative transcription regulator;RNA > regulation of transcription > PHD finger transcription factor (1):
CHLRE_03g148250v5
